phenylethanol biosynthesis in Scytosiphon promiscuus
Subsystem of 16bestgem Scytosiphon promiscuus MALE, a genome-scale metabolic model of Scytosiphon promiscuus. It holds 3 reactions and 27 genes.

- L-phenylalanine + H+ → 2-phenylethylamine + CO2 in the cytosol. L-Phenylalanine carboxy-lyase, encoded by (S_promiscuus_M_contig2_5209_1) or (S_promiscuus_M_contig4_12247_1 and S_promiscuus_M_contig4_12246_1) or (S_promiscuus_M_contig2_5361_1) or (S_promiscuus_M_contig33_10434_1) or (S_promiscuus_M_contig4_12247_1 and S_promiscuus_M_contig4_12245_1 and S_promiscuus_M_contig4_12246_1).
- 2-phenylethylamine + dioxygen + H2O → phenylacetaldehyde + ammonium + hydrogen peroxide in the cytosol. phenylethylamine oxidase, encoded by (S_promiscuus_M_contig9_19009_1) or (S_promiscuus_M_contig2_5180_1) or (S_promiscuus_M_contig3_8716_1) or (S_promiscuus_M_contig11_1596_1) or (S_promiscuus_M_contig11_1559_1) or (S_promiscuus_M_contig30_9764_1) or (S_promiscuus_M_contig5_14849_1) or (S_promiscuus_M_contig54_15494_1 and S_promiscuus_M_contig7_17502_1 and S_promiscuus_M_contig6_16489_1).
- 2-phenylethanol + NAD+ ⇌ H+ + phenylacetaldehyde + NADH in the cytosol. Phenylethylalcohol:NAD+ oxidoreductase, encoded by (S_promiscuus_M_contig21_6257_1) or (S_promiscuus_M_contig77_17783_1) or (S_promiscuus_M_contig14_2751_1) or (S_promiscuus_M_contig21_6269_1) or (S_promiscuus_M_contig27_8060_1) or (S_promiscuus_M_contig21_5997_1 and S_promiscuus_M_contig21_5998_1 and S_promiscuus_M_contig49_14229_1 and S_promiscuus_M_contig49_14225_1) or (S_promiscuus_M_contig21_6257_1 and S_promiscuus_M_contig21_6269_1) or (S_promiscuus_M_contig28_8228_1) or (S_promiscuus_M_contig23_6694_1).